Organism: Cupriavidus basilensis. Proteins placed by automatic annotation (unreviewed entries).

Member: molybdopterin synthase (EC 2.8.1.12). Genes: RR42_m2534 (A0A0C4YGU2)
  2 [molybdopterin-synthase sulfur-carrier protein]-C-terminal-Gly-aminoethanethioate + cyclic pyranopterin phosphate + H2O = molybdopterin + 2 [molybdopterin-synthase sulfur-carrier protein]-C-terminal Gly-Gly + 2 H(+) [RHEA:26333]
Member: molybdopterin adenylyltransferase (EC 2.7.7.75). Genes: RR42_m3000 (A0A0C4YI12)
  molybdopterin + ATP + H(+) = adenylyl-molybdopterin + diphosphate [RHEA:31331]
Member: molybdopterin molybdotransferase (EC 2.10.1.1). Genes: RR42_m2878 (A0A0C4Y4I1), RR42_m2536 (A0A0C4YAG9)
  adenylyl-molybdopterin + molybdate = Mo-molybdopterin + AMP + H(+) [RHEA:35047]
Member: GTP 3',8-cyclase (EC 4.1.99.22). Genes: moaA (RR42_m2876, A0A0C4YBM0), moaA (RR42_m1759, A0A0C4YEE3)
  GTP + AH2 + S-adenosyl-L-methionine = (8S)-3',8-cyclo-7,8-dihydroguanosine 5'-triphosphate + 5'-deoxyadenosine + L-methionine + A + H(+) [RHEA:49576]
Member: cyclic pyranopterin monophosphate synthase (EC 4.6.1.17). Genes: moaC (RR42_m0644, A0A0C4YBT8)
  (8S)-3',8-cyclo-7,8-dihydroguanosine 5'-triphosphate = cyclic pyranopterin phosphate + diphosphate [RHEA:49580]
Other members. Genes: RR42_m0643 (A0A0C4Y534)

Pathway: molybdopterin biosynthesis (cofactor biosynthesis) in Cupriavidus basilensis.
